A KEGG organism pathway
Organism: Streptomyces aurantiacus (Prokaryotes > Bacteria > Actinomycetota > Streptomyces)
Genes are placed on KEGG's reference pathway by orthology. The organism may not use every step.

[Reactions]
* Squalene <=> Diploptene (R07322, EC 5.4.99.17). Catalysed by squalene-hopene/tetraprenyl-beta-curcumene cyclase: GCM10017557_11400.
* Squalene => Diplopterol. Squalene + H2O <=> Diplopterol (R07323, EC 4.2.1.129). Catalysed by squalene-hopene/tetraprenyl-beta-curcumene cyclase: GCM10017557_11400.
* trans,trans-Farnesyl diphosphate => (1E,4S,5E,7R)-Germacra-1(10),5-dien-11-ol. trans,trans-Farnesyl diphosphate + H2O <=> (1E,4S,5E,7R)-Germacra-1(10),5-dien-11-ol + Diphosphate (R07647, EC 4.2.3.22). Catalysed by germacradienol/geosmin synthase: cyc2 (GCM10017557_17550).
* (1E,4S,5E,7R)-Germacra-1(10),5-dien-11-ol => Geosmin. (1E,4S,5E,7R)-Germacra-1(10),5-dien-11-ol + H2O <=> Geosmin + Acetone (R09487, EC 4.1.99.16). Catalysed by germacradienol/geosmin synthase: cyc2.
* trans,trans-Farnesyl diphosphate => (-)-Germacrene D. trans,trans-Farnesyl diphosphate <=> (-)-Germacrene D + Diphosphate (R07648, EC 4.2.3.75). Catalysed by germacradienol/geosmin synthase: cyc2.
* trans,trans-Farnesyl diphosphate => (+)-epi-Isozizaene. trans,trans-Farnesyl diphosphate <=> (+)-epi-Isozizaene + Diphosphate (R07830, EC 4.2.3.37). Catalysed by epi-isozizaene synthase: cyc1 (GCM10017557_26720).
* (+)-epi-Isozizaene => (5S)-Albaflavenol. (+)-epi-Isozizaene + 2 Reduced [2Fe-2S] ferredoxin + 2 H+ + Oxygen <=> (5S)-Albaflavenol + 2 Oxidized [2Fe-2S] ferredoxin + H2O (R08851, EC 1.14.15.39). Catalysed by epi-isozizaene 5-monooxygenase / beta-farnesene synthase: GCM10017557_26710.
* (5S)-Albaflavenol => Albaflavenone. (5S)-Albaflavenol + 2 Reduced [2Fe-2S] ferredoxin + 2 H+ + Oxygen <=> Albaflavenone + 2 Oxidized [2Fe-2S] ferredoxin + 2 H2O (R08852, EC 1.14.15.39). Catalysed by epi-isozizaene 5-monooxygenase / beta-farnesene synthase: GCM10017557_26710.
* (5S)-Albaflavenol => Albaflavenone. (5R)-Albaflavenol + 2 Reduced [2Fe-2S] ferredoxin + 2 H+ + Oxygen <=> Albaflavenone + 2 Oxidized [2Fe-2S] ferredoxin + 2 H2O (R08854, EC 1.14.15.39). Catalysed by epi-isozizaene 5-monooxygenase / beta-farnesene synthase: GCM10017557_26710.
* (+)-epi-Isozizaene => (5S)-Albaflavenol. (+)-epi-Isozizaene + 2 Reduced [2Fe-2S] ferredoxin + 2 H+ + Oxygen <=> (5R)-Albaflavenol + 2 Oxidized [2Fe-2S] ferredoxin + H2O (R08853, EC 1.14.15.39). Catalysed by epi-isozizaene 5-monooxygenase / beta-farnesene synthase: GCM10017557_26710.
* trans,trans-Farnesyl diphosphate => beta-Farnesene. trans,trans-Farnesyl diphosphate <=> beta-Farnesene + Diphosphate (R08695, EC 4.2.3.47). Catalysed by epi-isozizaene 5-monooxygenase / beta-farnesene synthase: GCM10017557_26710.

Name of this pathway: Sesquiterpenoid and triterpenoid biosynthesis - Streptomyces aurantiacus
KEGG pathway sgm00909
Class: Metabolism > Metabolism of terpenoids and polyketides
